L-threonine biosynthesis in Stecheria intestinalis

Class: Amino-acid biosynthesis. Proteins placed by automatic annotation (unreviewed entries).

Sub-pathway: L-threonine from L-aspartate
Step 1 of 5: aspartate kinase (EC 2.7.2.4). Genes: FYJ51_02545 (A0A7X2TFI1)
  L-aspartate + ATP = 4-phospho-L-aspartate + ADP [RHEA:23776]
Step 2 of 5: aspartate-semialdehyde dehydrogenase (EC 1.2.1.11). Genes: asd (FYJ51_02550, A0A7X2TEL6)
  L-aspartate 4-semialdehyde + phosphate + NADP(+) = 4-phospho-L-aspartate + NADPH + H(+) [RHEA:24284]
Step 3 of 5: homoserine dehydrogenase (EC 1.1.1.3). Genes: FYJ51_02540 (A0A7X2TEP8)
  L-homoserine + NADP(+) = L-aspartate 4-semialdehyde + NADPH + H(+) [RHEA:15761]
Step 4 of 5: homoserine kinase (EC 2.7.1.39). Genes: thrB (FYJ51_02530, A0A7X2NQX4)
  L-homoserine + ATP = O-phospho-L-homoserine + ADP + H(+) [RHEA:13985]
